Pathway: Monobactam biosynthesis - Alteromonas mediterranea U8
KEGG pathway amao00261
Organism: Alteromonas mediterranea U8 (Prokaryotes > Bacteria > other Gammaproteobacteria > Alteromonas)
The steps and any description are KEGG's general ones. This genome's genes are matched to them by orthology.
Class: Metabolism > Biosynthesis of other secondary metabolites

Monobactams are beta-lactam antibiotics containing a monocyclic beta-lactam nucleus, which is structurally different from penicillin and cephalosporin core structures with another fused ring. This diagram shows biosynthesis of nocardicin A, a naturally occurring monobactam, via the pentapeptide formed by condensation of L-4-hydroxyphenylglycine (L-pHPG), L-arginine and L-serine. Other naturally occurring monobactams are also shown but the biosynthetic pathway is not yet fully characterized. Sulfazecin and other 3-aminomonobactamic acid derivatives are derived from serine or threonine, and tabtoxinine-beta-lactam is a phytotoxin. Aztreonam, a synthetic monobactam originally isolated as SQ 26,180 from Chromobacterium violaceum, is the first clinically used monobactam.

## Reactions
L-4-Hydroxyphenylglycine + L-Arginine + L-Serine => Nocardicin G. 5 ATP + 3 L-4-Hydroxyphenylglycine + L-Arginine + L-Serine + H2O <=> 5 AMP + 5 Diphosphate + Nocardicin G + L-4-Hydroxyphenylglycyl-L-arginine (R10880). Catalysed by MbtH protein: I634_01480.
L-Aspartate => 4-Phospho-L-aspartate. ATP + L-Aspartate <=> ADP + 4-Phospho-L-aspartate (R00480, EC 2.7.2.4). Catalysed by aspartate kinase: I634_03920; bifunctional aspartokinase / homoserine dehydrogenase 1: thrA (I634_14960).
Sulfate => Adenylyl sulfate. ATP + Sulfate <=> Diphosphate + Adenylyl sulfate (R00529, EC 2.7.7.4). Catalysed by sulfate adenylyltransferase subunit 1: I634_06195; sulfate adenylyltransferase subunit 2: I634_06210.
Pyruvate + L-Aspartate 4-semialdehyde => (2S,4S)-4-Hydroxy-2,3,4,5-tetrahydrodipicolinate. L-Aspartate 4-semialdehyde + Pyruvate <=> (2S,4S)-4-Hydroxy-2,3,4,5-tetrahydrodipicolinate + H2O (R10147, EC 4.3.3.7). Catalysed by 4-hydroxy-tetrahydrodipicolinate synthase: I634_10745.
(2S,4S)-4-Hydroxy-2,3,4,5-tetrahydrodipicolinate => 2,3,4,5-Tetrahydrodipicolinate. 2,3,4,5-Tetrahydrodipicolinate + NAD+ + H2O <=> (2S,4S)-4-Hydroxy-2,3,4,5-tetrahydrodipicolinate + NADH + H+ (R04198, EC 1.17.1.8). Catalysed by 4-hydroxy-tetrahydrodipicolinate reductase: I634_07165.
(2S,4S)-4-Hydroxy-2,3,4,5-tetrahydrodipicolinate => 2,3,4,5-Tetrahydrodipicolinate. 2,3,4,5-Tetrahydrodipicolinate + NADP+ + H2O <=> (2S,4S)-4-Hydroxy-2,3,4,5-tetrahydrodipicolinate + NADPH + H+ (R04199, EC 1.17.1.8). Catalysed by 4-hydroxy-tetrahydrodipicolinate reductase: I634_07165.

## Other genes on the map
I634_06670: aspartate-semialdehyde dehydrogenase [K00133; EC 1.2.1.11]
I634_12170: aspartate-semialdehyde dehydrogenase [K00133; EC 1.2.1.11]
